Tetrahydrofolate interconversion in Salegentibacter flavus

Class: One-carbon metabolism. Proteins placed by automatic annotation (unreviewed entries).

Member: glycine hydroxymethyltransferase (EC 2.1.2.1). Genes: glyA (SAMN05660413_03295, A0A1I5DE20)
  (6R)-5,10-methylene-5,6,7,8-tetrahydrofolate + glycine + H2O = (6S)-5,6,7,8-tetrahydrofolate + L-serine [RHEA:15481]
Member: methylenetetrahydrofolate reductase (NADH) (EC 1.5.1.54); methylenetetrahydrofolate reductase [NAD(P)H] (EC 1.5.1.20). Genes: SAMN05660413_00995 (A0A1I4YWP0)
  (6S)-5-methyl-5,6,7,8-tetrahydrofolate + NAD(+) = (6R)-5,10-methylene-5,6,7,8-tetrahydrofolate + NADH + H(+) [RHEA:19821]
Member: formate--tetrahydrofolate ligase (EC 6.3.4.3). Genes: fhs (SAMN05660413_02226, A0A1I5B7Q6)
  (6S)-5,6,7,8-tetrahydrofolate + formate + ATP = (6R)-10-formyltetrahydrofolate + ADP + phosphate [RHEA:20221]
Member: methylenetetrahydrofolate dehydrogenase (NADP(+)) (EC 1.5.1.5); methenyltetrahydrofolate cyclohydrolase (EC 3.5.4.9). Genes: folD (SAMN05660413_00287, A0A1I4XSJ8)
  (6R)-5,10-methylene-5,6,7,8-tetrahydrofolate + NADP(+) = (6R)-5,10-methenyltetrahydrofolate + NADPH [RHEA:22812]
  (6R)-5,10-methenyltetrahydrofolate + H2O = (6R)-10-formyltetrahydrofolate + H(+) [RHEA:23700]
